L-methionine degradation I (to L-homocysteine)

Organism: Brassica oleracea var. capitata
Source: Boleracea_capitataCyc enzyme list, placed on PMN pathways by enzyme name (computationally predicted pathway/genome database)

Identifier: METHIONINE-DEG1-PWY
Pathway class: L-methionine Degradation
Evidence in the reference record: computational

Summary (from the reference record of this pathway):
In the degradation pathway shown here, L-methionine is first metabolized toS-adenosyl-L-methionine (SAM), a compound that mediates most biological methylations. In the second reaction, the S-methyl group is transferred to other acceptors in a transmethylation step. The product, S-adenosyl-L-homocysteine, is then hydrolyzed to L-homocysteine and adenosine. L-homocysteine is a branch point. In rats and humans approximately half of the homocysteine formed is remethylated back to methionine via two salvage pathways, one involving methionine synthase (EC 2.1.1.13), and the other involving betaine-homocysteine S-methyltransferase (EC 2.1.1.5) (see methionine salvage II (mammalia)). The remainder of the homocysteine is degraded further. The first step is the condensation with serine to form L-cystathionine. cystathionine γ-lyase catalyzes cleavage of the C-γ-S bond of L-cystathionine, yielding L-cysteine, 2-oxobutanoate and ammonia in a transsulfuration reaction (see cysteine biosynthesis/homocysteine degradation) [PMID 3309559, 15539209].

Reactions in order:
1. ATP + L-methionine + H2O => S-adenosyl-L-methionine + phosphate + diphosphate (EC 2.5.1.6; S-ADENMETSYN-RXN)
   enzyme: methionine adenosyltransferase, encoded by Bol037698, Bol005587, Bol030707, Bol022938, Bol011415, Bol009286
2. S-adenosyl-L-methionine + a demethylated methyl acceptor => S-adenosyl-L-homocysteine + a methylated methyl acceptor + H+ (EC 2.1.1; RXN-7605)
   no enzyme is linked to this step in the database
3. S-adenosyl-L-homocysteine + H2O => L-homocysteine + adenosine (EC 3.3.1.1; ADENOSYLHOMOCYSTEINASE-RXN)
   enzyme: adenosylhomocysteinase, encoded by Bol028702, Bol033424, Bol037320, Bol042412

Genes (10): Bol037698, Bol005587, Bol030707, Bol022938, Bol011415, Bol009286, Bol028702, Bol033424, Bol037320, Bol042412
